FMN biosynthesis in Pseudovibrio exalbescens

Class: Cofactor biosynthesis. Proteins placed by automatic annotation (unreviewed entries).

Sub-pathway: FMN from riboflavin (ATP route)
Step 1 of 1: riboflavin kinase (EC 2.7.1.26); FAD synthase (EC 2.7.7.2). Genes: A3843_17475 (A0A1U7JCK6)
  riboflavin + ATP = FMN + ADP + H(+) [RHEA:14357]
  FMN + ATP + H(+) = FAD + diphosphate [RHEA:17237]
